Protein homeostasis > proteolysis > cysteine-type peptidase activities
Quercus lobata, MapMan bin assignment (PLAZA 5.0)

Identifier: 19.4.1
Parent bin: Protein homeostasis > proteolysis
Child terms with annotated genes: Protein homeostasis > proteolysis > cysteine-type peptidase activities > C1-class protease (Papain) (31); Protein homeostasis > proteolysis > cysteine-type peptidase activities > C2-class calcium-activated protease (Phytocalpain) (1); Protein homeostasis > proteolysis > cysteine-type peptidase activities > C13-class asparaginyl endopeptidase (Legumain) (7); Protein homeostasis > proteolysis > cysteine-type peptidase activities > C15-class pyrrolidone-carboxylate peptidase (4); Protein homeostasis > proteolysis > cysteine-type peptidase activities > C26-class gamma-glutamyl peptidase (2); Protein homeostasis > proteolysis > cysteine-type peptidase activities > C50-class protease separase (AESP) (1); Protein homeostasis > proteolysis > cysteine-type peptidase activities > C97-class peptidase (PPPDE) (10)

Protein homeostasis > proteolysis > cysteine-type peptidase activities > C1-class protease (Papain) (31):
QL04p051257, LOC115979274, QL08p041481, QL08p041376, LOC115985422, LOC115994765, LOC115992398, QL04p049631, QL01p026787, LOC115968249, CEP1, QL04p053303, QL04p051395, LOC115974699, LOC115974141, QL08p041514, QL05p040675, QL05p046184, LOC115968365, LOC115983992, QL04p051498, QL04p051314, LOC115974428, LOC115968559, LOC115984033,
LOC115994042, LOC115969333, QL04p051098, LOC115988499, QL08p053902, LOC115974415

Protein homeostasis > proteolysis > cysteine-type peptidase activities > C2-class calcium-activated protease (Phytocalpain) (1):
QL01p003675

Protein homeostasis > proteolysis > cysteine-type peptidase activities > C13-class asparaginyl endopeptidase (Legumain) (7):
BETA-VPE LOC115949623 LOC115972077 LOC115992888 LOC115995247 QL02p001601 QL02p001614

Protein homeostasis > proteolysis > cysteine-type peptidase activities > C15-class pyrrolidone-carboxylate peptidase (4):
- QL03p013013
- QL03p008823
- QL03p012966
- LOC115982547 (Peptidase C15, pyroglutamyl peptidase I-like protein)

Protein homeostasis > proteolysis > cysteine-type peptidase activities > C26-class gamma-glutamyl peptidase (2):
- LOC115958950 (gamma-glutamyl peptidase 3-like)
- QL11p025732

Protein homeostasis > proteolysis > cysteine-type peptidase activities > C50-class protease separase (AESP) (1):
QL02p098685

Protein homeostasis > proteolysis > cysteine-type peptidase activities > C97-class peptidase (PPPDE) (10):
- QL12p009873
- QL09p012968
- QL01p055654
- LOC115977030 (deSI-like protein At4g17486)
- LOC115988880 (PPPDE putative thiol peptidase family protein)
- LOC115960209 (PPPDE putative thiol peptidase family protein)
- LOC115969011 (deSI-like protein At4g17486)
- QL02p007742
- QL12p010560
- LOC115974883 (PPPDE thiol peptidase family protein)
